Chlorophyll biosynthesis (light-independent) in Phormidium nigroviride PCC 7112

Class: Porphyrin-containing compound metabolism. Proteins placed by automatic annotation (unreviewed entries).

Member: ferredoxin:protochlorophyllide reductase (ATP-dependent) (EC 1.3.7.7). Genes: chlN (Osc7112_5032, K9VMG5), chlB (Osc7112_5075, K9VMK7), chlL (Osc7112_5030, K9VMW7)
  chlorophyllide a + oxidized 2[4Fe-4S]-[ferredoxin] + 2 ADP + 2 phosphate = protochlorophyllide a + reduced 2[4Fe-4S]-[ferredoxin] + 2 ATP + 2 H2O [RHEA:28202]
Member: magnesium-protoporphyrin IX monomethyl ester (oxidative) cyclase (EC 1.14.13.81). Genes: acsF (Osc7112_1426, K9VEM9), acsF (Osc7112_2921, K9VH86)
  Mg-protoporphyrin IX 13-monomethyl ester + 3 NADPH + 3 O2 + 2 H(+) = 3,8-divinyl protochlorophyllide a + 3 NADP(+) + 5 H2O [RHEA:33235]
